Organism: Marinobacter adhaerens HP15. Proteins placed by automatic annotation (unreviewed entries).

Sub-pathway: phosphatidylglycerol from CDP-diacylglycerol
Step 2 of 2: phosphatidylglycerophosphatase (EC 3.1.3.27). Genes: pgpA (HP15_497, E4PNE3)
  a 1,2-diacyl-sn-glycero-3-phospho-(1'-sn-glycero-3'-phosphate) + H2O = a 1,2-diacyl-sn-glycero-3-phospho-(1'-sn-glycerol) + phosphate [RHEA:33751]

Pathway: phosphatidylglycerol biosynthesis (phospholipid metabolism) in Marinobacter adhaerens HP15.
